Membrane Metabolism in Lentzea guizhouensis DHS C013
Subsystem of EMBL GEMs Lentzea guizhouensis DHS C013, a genome-scale metabolic model of Lentzea guizhouensis DHS C013. It holds 10 reactions and 6 genes.
The model file names no subsystems; reactions are grouped by the subsystem or pathway that their identifiers have in BiGG, VMH, KEGG or MetaCyc, so a group may be only a fragment of its pathway.

reaction | equation | compartment | EC | gene rule | PMID
FASm220 | 3 H+ + (S)-Methylmalonyl-CoA + 2 NADPH + Arachidic acid → CO2 + CoA + H2O + 2 NADP+ + Methyl behenic acid | cytosol | - | WP_083267700.1 | -
FASm240 | 3 H+ + (S)-Methylmalonyl-CoA + 2 NADPH + Methyl behenic acid → CO2 + CoA + H2O + 2 NADP+ + Dimethyl lignoceric acid | cytosol | - | WP_083267700.1 | -
FASm260 | 3 H+ + (S)-Methylmalonyl-CoA + 2 NADPH + Dimethyl lignoceric acid → CO2 + CoA + H2O + 2 NADP+ + Tri-methyl hexacosanoate | cytosol | - | WP_083267700.1 | -
FASm280 | 3 H+ + (S)-Methylmalonyl-CoA + 2 NADPH + Tri-methyl hexacosanoate → CO2 + CoA + H2O + 2 NADP+ + Tetra-methyl octacosanoate | cytosol | - | WP_083267700.1 | -
PDIMAS | 2 H+ + 2 Tetra-methyl octacosanoate + Phthiocerol A → 2 H2O + Phthiocerol dimycocerosate A (Mtb) | cytosol | - | WP_065914821.1 | -
ARACHTA | Acyl carrier protein + Arachidyl coenzyme A ⇌ CoA + Eicosanoyl-ACP (n-C20:0) | cytosol | - | - | -
PREPTHS | 14 H+ + 2 Malonyl-CoA + 2 (S)-Methylmalonyl-CoA + 10 NADPH + Eicosanoyl-ACP (n-C20:0) → 2 CO2 + 4 CoA + 5 H2O + 10 NADP+ + Phthiocerol precursor bound ACP | cytosol | - | WP_065920691.1 and WP_083267700.1 and WP_083268337.1 and WP_083268363.1 | -
PREPHACPH | H2O + Phthiocerol precursor bound ACP → Acyl carrier protein + H+ + Phthiocerol precursor | cytosol | - | WP_065918877.1 | -
PHTHDLS | H+ + Phthiocerol precursor → CO2 + Phthiodolone | cytosol | - | - | -
PHTHS | S-Adenosyl-L-methionine + NADPH + Phthiodolone → S-Adenosyl-L-homocysteine + NADP+ + Phthiocerol A | cytosol | - | - | -

Genes: WP_083267700.1, WP_065914821.1, WP_065918877.1, WP_065920691.1, WP_083268337.1, WP_083268363.1